Organism: Oropetium thomaeum
Source: MapMan bin assignment (PLAZA 5.0)

Genes assigned to this bin (10):
Ot_Chr2_g17634, Ot_Chr6_gn36947, Ot_Chr10_g16874, Ot_Chr4_gn35212, Ot_Chr2_gn33367, Ot_Chr4_g21279, Ot_Chr1_g21699, Ot_Chr1_g04609, Ot_Un144_gn40215, Ot_Chr1_g21259

MapMan bin: Protein homeostasis > proteolysis > cysteine-type peptidase activities > C97-class peptidase (PPPDE)
Identifier: 19.4.1.7
Parent bin: Protein homeostasis > proteolysis > cysteine-type peptidase activities
